Glutathione metabolism in Actinophytocola xinjiangensis

Class: Sulfur metabolism. Proteins placed by automatic annotation (unreviewed entries).

Member: glutathione gamma-glutamate hydrolase (EC 3.4.19.13); gamma-glutamyltransferase (EC 2.3.2.2). Genes: BLA60_24885 (A0A7Z1AWR1)
  glutathione + H2O = L-cysteinylglycine + L-glutamate [RHEA:28807]
  an N-terminal (5-L-glutamyl)-[peptide] + an alpha-amino acid = 5-L-glutamyl amino acid + an N-terminal L-alpha-aminoacyl-[peptide] [RHEA:23904]
  an S-substituted glutathione + H2O = an S-substituted L-cysteinylglycine + L-glutamate [RHEA:59468]
